Organism: Marchantia polymorpha
Source: MapMan bin assignment (MapMan store resource 538)

Genes assigned to this bin (3):
- mapoly0010s0027
- mapoly0019s0102
- mapoly0139s0019

MapMan bin: Nucleotide metabolism > purines > phosphotransfers > adenylate kinase
Identifier: 6.1.4.1
Parent bin: Nucleotide metabolism > purines > phosphotransfers
